Glycogen biosynthesis in Cardinalis cardinalis

Class: Glycan biosynthesis. Proteins placed by automatic annotation (unreviewed entries).

Member: glycogen(starch) synthase (EC 2.4.1.11). Genes: Gys2 (CARCAR_R12041, A0A7K5MT99)
  [(1->4)-alpha-D-glucosyl](n) + UDP-alpha-D-glucose = [(1->4)-alpha-D-glucosyl](n+1) + UDP + H(+) [RHEA:18549]
Member: UTP--glucose-1-phosphate uridylyltransferase (EC 2.7.7.9). Genes: Ugp2 (CARCAR_R07914, A0A7K5LXC8)
  alpha-D-glucose 1-phosphate + UTP + H(+) = UDP-alpha-D-glucose + diphosphate [RHEA:19889]
